One subsystem of EMBL GEMs Actinomyces hordeovulneris DSM 20732, a genome-scale metabolic model of Actinomyces hordeovulneris DSM 20732: 11 reactions and 3 genes.
The model file names no subsystems; reactions are grouped by the subsystem or pathway that their identifiers have in BiGG, VMH, KEGG or MetaCyc, so a group may be only a fragment of its pathway.

1. Acetyl-CoA C-acyltransferase (decanoyl-CoA) (r), EC 2.3.1.9
   3-Oxododecanoyl-CoA + CoA -> Acetyl-CoA + Decanoyl-CoA (n-C10:0CoA)  (cytosol)

2. Acetyl-CoA C-acyltransferase (hexanoyl-CoA) (r), EC 2.3.1.9
   Acetyl-CoA + Hexanoyl-CoA (n-C6:0CoA) <-> 3-Oxooctanoyl-CoA + CoA  (cytosol)

3. Acetyl-CoA C-acyltransferase (dodecanoyl-CoA) (r), EC 2.3.1.9
   Acetyl-CoA + Dodecanoyl-CoA (n-C12:0CoA) <-> 3-Oxotetradecanoyl-CoA + CoA  (cytosol)

4. Acetyl-CoA carboxylase, EC 6.4.1.2
   Acetyl-CoA + ATP + Bicarbonate -> ADP + H+ + Malonyl-CoA + Phosphate  (cytosol)

5. Malonyl-CoA-ACP transacylase, EC 2.3.1.86
   Acyl carrier protein + Malonyl-CoA <-> CoA + Malonyl-[acyl-carrier protein]  (cytosol)
   Genes: WP_073823706.1

6. Beta-ketoacyl-ACP synthase, EC 2.3.1.86
   Acetyl-ACP + H+ + Malonyl-[acyl-carrier protein] -> Acyl carrier protein + Acetoacetyl-ACP + CO2  (cytosol)
   Genes: WP_073823701.1

7. Acetyl-CoA ACP transacylase, EC 2.3.1.86
   Acyl carrier protein + Acetyl-CoA <-> Acetyl-ACP + CoA  (cytosol)

8. 3-hydroxy-myristoyl-ACP synthesis
   Dodecanoyl-ACP (n-C12:0ACP) + 2 H+ + Malonyl-[acyl-carrier protein] + NADPH -> (R)-3-Hydroxytetradecanoyl-[acyl-carrier protein] + Acyl carrier protein + CO2 + NADP+  (cytosol)
   Genes: WP_073822805.1 and WP_073823701.1

9. Acyl-CoA dehydrogenase (decanoyl-CoA), EC 1.3.99.3
   Decanoyl-CoA (n-C10:0CoA) + FAD <-> Trans-Dec-2-enoyl-CoA + FADH2  (cytosol)

10. 3-hydroxyacyl-CoA dehydratase (3-hydroxydecanoyl-CoA), EC 4.2.1.74
   (S)-3-Hydroxydecanoyl-CoA <-> Trans-Dec-2-enoyl-CoA + H2O  (cytosol)

11. 3-hydroxyacyl-CoA dehydrogenase (3-oxodecanoyl-CoA), EC 1.1.1.35
   3-Oxodecanoyl-CoA + H+ + NADH <-> (S)-3-Hydroxydecanoyl-CoA + NAD+  (cytosol)

Subsystem: Membrane Lipid Metabolism